EMBL GEMs Fervidobacterium changbaicum DSM 17883: Pentose phosphate pathway
Organism: Fervidobacterium changbaicum DSM 17883
9 reactions and 11 genes.
The model file names no subsystems; reactions are grouped by the subsystem or pathway that their identifiers have in BiGG, VMH, KEGG or MetaCyc, so a group may be only a fragment of its pathway.

- 2-Dehydro-3-deoxy-D-gluconate 6-phosphate -> Glyceraldehyde 3-phosphate + Pyruvate in the cytosol. 2-dehydro-3-deoxy-phosphogluconate aldolase (EC 4.1.2.55), encoded by WP_014450759.1.
- Glyceraldehyde 3-phosphate + Sedoheptulose 7-phosphate <-> D-Erythrose 4-phosphate + D-Fructose 6-phosphate in the cytosol. Transaldolase (EC 2.2.1.2), encoded by WP_033191719.1.
- Sedoheptulose 1,7-bisphosphate <-> Dihydroxyacetone phosphate + D-Erythrose 4-phosphate in the cytosol. Sedoheptulose 1,7-bisphosphate D-glyceraldehyde-3-phosphate-lyase (EC 4.1.2.13), encoded by WP_033191185.1.
- D-Erythrose 4-phosphate + D-Xylulose 5-phosphate <-> D-Fructose 6-phosphate + Glyceraldehyde 3-phosphate in the cytosol. Transketolase (EC 2.2.1.1), encoded by WP_090223299.1 or (WP_052107179.1 and WP_090222693.1).
- Alpha-D-Ribose 5-phosphate + D-Xylulose 5-phosphate <-> Glyceraldehyde 3-phosphate + Sedoheptulose 7-phosphate in the cytosol. Transketolase (EC 2.2.1.1), encoded by WP_090223299.1 or (WP_052107179.1 and WP_090222693.1).
- ATP + Sedoheptulose 7-phosphate -> ADP + H+ + Sedoheptulose 1,7-bisphosphate in the cytosol. Phosphofructokinase (s7p) (EC 2.7.1.11), encoded by WP_090221717.1.
- 6-Phospho-D-gluconate + NADP+ -> CO2 + NADPH + D-Ribulose 5-phosphate in the cytosol. Phosphogluconate dehydrogenase (EC 1.1.1.44), encoded by WP_052107267.1.
- D-Ribulose 5-phosphate <-> D-Xylulose 5-phosphate in the cytosol. Ribulose 5-phosphate 3-epimerase (EC 5.1.3.1), encoded by WP_090221812.1.
- Alpha-D-Ribose 5-phosphate <-> D-Ribulose 5-phosphate in the cytosol. Ribose-5-phosphate isomerase (EC 5.3.1.6), encoded by WP_033190869.1 or WP_033191893.1.

Genes: WP_014450759.1, WP_033191185.1, WP_052107267.1, WP_090221717.1, WP_090221812.1, WP_033190869.1, WP_033191893.1, WP_033191719.1, WP_090223299.1, WP_052107179.1, WP_090222693.1